Folate transport and metabolism - Macaca fascicularis (crab-eating macaque)
KEGG pathway mcf04981
Organism: Macaca fascicularis (crab-eating macaque) (Eukaryotes > Animals > Mammals > Primates)
Genes are placed on KEGG's reference pathway by orthology. The organism may not use every step.
Class: Organismal Systems > Digestive system

## Genes
* 102124492: LOW QUALITY PROTEIN: dihydrofolate reductase-like [K00287; EC 1.5.1.3]
* DHFR (102137384): dihydrofolate reductase isoform X7 [K00287; EC 1.5.1.3]
* DHFR2 (107129006): LOW QUALITY PROTEIN: dihydrofolate reductase 2, mitochondrial [K00287; EC 1.5.1.3]
* MTHFD1 (102146226): C-1-tetrahydrofolate synthase, cytoplasmic isoform X1 [K00288; EC 1.5.1.5, 3.5.4.9, 6.3.4.3]
* BHMT (102117049): betaine--homocysteine S-methyltransferase 1 [K00544; EC 2.1.1.5]
* BHMT2 (102117387): S-methylmethionine--homocysteine S-methyltransferase BHMT2 isoform X1 [K00547; EC 2.1.1.10]
* MTR (102134491): methionine synthase isoform X1 [K00548; EC 2.1.1.13]
* TYMS (102145129): thymidylate synthase [K00560; EC 2.1.1.45]
* SHMT2 (101865903): serine hydroxymethyltransferase, mitochondrial isoform X1 [K00600; EC 2.1.2.1]
* SHMT1 (102122367): serine hydroxymethyltransferase, cytosolic isoform X2 [K00600; EC 2.1.2.1]
* FPGS (102115421): folylpolyglutamate synthase, mitochondrial isoform X1 [K01930; EC 6.3.2.17]
* MTHFS (102120023): 5-formyltetrahydrofolate cyclo-ligase isoform X1 [K01934; EC 6.3.3.2]
* SLCO1B3 (102136593): solute carrier organic anion transporter family member 1B3 isoform X1 [K05043]
* SLCO1B1 (102137347): solute carrier organic anion transporter family member 1B1 [K05043]
* ABCC1 (102133648): multidrug resistance-associated protein 1 isoform X1 [K05665; EC 7.6.2.3]
* ABCC2 (102144998): ATP-binding cassette sub-family C member 2 isoform X1 [K05666]
* ABCC3 (102140188): ATP-binding cassette sub-family C member 3 isoform X1 [K05667]
* ABCC5 (101926071): ATP-binding cassette, subfamily C (CFTR/MRP), member 5 [K05668]
* ABCC4 (102130562): ATP-binding cassette sub-family C member 4 isoform X1 [K05673]
* ABCG2 (102140529): broad substrate specificity ATP-binding cassette transporter ABCG2 isoform X2 [K05681]
* SLC22A6 (102120909): MFS transporter, OCT family, solute carrier family 22 (organic anion transporter), member 6 [K08203]
* SLC22A8 (102122319): solute carrier family 22 member 8 isoform X1 [K08205]
* FOLR1 (102132305): folate receptor alpha [K13649]
* 102132686: LOW QUALITY PROTEIN: folate receptor gamma-like [K13649]
* FOLR2 (102147063): folate receptor beta isoform X1 [K13649]
* 135967064: folate receptor [K13649]
* SLCO2B1 (102119384): solute carrier organic anion transporter family, member 2B [K14352]
* FOLH1 (101866140): putative N-acetylated-alpha-linked acidic dipeptidase isoform X1 [K14592; EC 3.4.17.21]
* SLC19A1 (102142050): solute carrier family 19 (folate transporter), member 1 [K14609]
* SLC46A1 (102128999): MFS transporter, PCFT/HCP family, solute carrier family 46 (folate transporter), member 1 [K14613]
* MTHFR (102117536): methylenetetrahydrofolate reductase (NADPH) isoform X3 [K25004; EC 1.5.1.53]
